Pathway: Lipoic acid metabolism - Trichoderma atroviride
KEGG pathway tatv00785
Organism: Trichoderma atroviride (Eukaryotes > Fungi > Ascomycetes > Sordariomycetes)
Projected from a reference pathway through KEGG orthologs, so not all of it need apply to this organism.
Class: Metabolism > Metabolism of cofactors and vitamins

Pyruvate oxidation, pyruvate => acetyl-CoA (module M00307, complete in this genome):
1. Pyruvate + Thiamin diphosphate => 2-(alpha-Hydroxyethyl)thiamine diphosphate. Pyruvate + Thiamin diphosphate <=> 2-(alpha-Hydroxyethyl)thiamine diphosphate + CO2 (R00014, EC 1.2.4.1). Catalysed by pyruvate dehydrogenase E1 component subunit alpha: TrAtP1_012316 (25781153); pyruvate dehydrogenase E1 component subunit beta: TrAtP1_002224 (25781809).
2. 2-(alpha-Hydroxyethyl)thiamine diphosphate + Enzyme N6-(lipoyl)lysine <=> [Dihydrolipoyllysine-residue acetyltransferase] S-acetyldihydrolipoyllysine + Thiamin diphosphate (R03270, EC 1.2.4.1). Catalysed by pyruvate dehydrogenase E1 component subunit alpha: TrAtP1_012316; pyruvate dehydrogenase E1 component subunit beta: TrAtP1_002224.
3. [Dihydrolipoyllysine-residue acetyltransferase] S-acetyldihydrolipoyllysine => Acetyl-CoA + Enzyme N6-(dihydrolipoyl)lysine. Acetyl-CoA + Enzyme N6-(dihydrolipoyl)lysine <=> CoA + [Dihydrolipoyllysine-residue acetyltransferase] S-acetyldihydrolipoyllysine (R02569, EC 2.3.1.12). Catalysed by pyruvate dehydrogenase E2 component (dihydrolipoyllysine-residue acetyltransferase): TrAtP1_000405 (25778361).
* Alternative to steps 1-3: Pyruvate => Acetyl-CoA. Pyruvate + CoA + NAD+ <=> Acetyl-CoA + CO2 + NADH + H+ (R00209, EC 1.2.1.104). Catalysed by pyruvate dehydrogenase E1 component subunit alpha: TrAtP1_012316; pyruvate dehydrogenase E1 component subunit beta: TrAtP1_002224; dihydrolipoyl dehydrogenase: TrAtP1_008063 (25781609); pyruvate dehydrogenase E2 component (dihydrolipoyllysine-residue acetyltransferase): TrAtP1_000405.
4. Enzyme N6-(dihydrolipoyl)lysine <=> Enzyme N6-(lipoyl)lysine. Enzyme N6-(dihydrolipoyl)lysine + NAD+ <=> Enzyme N6-(lipoyl)lysine + NADH + H+ (R07618, EC 1.8.1.4). Catalysed by dihydrolipoyl dehydrogenase: TrAtP1_008063.

Glycine cleavage system (module M00621, complete in this genome):
1. Glycine + Lipoylprotein <=> [Protein]-S8-aminomethyldihydrolipoyllysine + CO2 (R03425, EC 1.4.4.2). Catalysed by glycine cleavage system P protein (glycine dehydrogenase): TrAtP1_012880 (25777873).
2. [Protein]-S8-aminomethyldihydrolipoyllysine + Tetrahydrofolate <=> Dihydrolipoylprotein + 5,10-Methylenetetrahydrofolate + Ammonia (R04125, EC 2.1.2.10). Catalysed by glycine cleavage system T protein (aminomethyltransferase): TrAtP1_003599 (25781557).
3. Dihydrolipoylprotein <=> Lipoylprotein. Dihydrolipoylprotein + NAD+ <=> Lipoylprotein + NADH + H+ (R03815, EC 1.8.1.4). Catalysed by dihydrolipoyl dehydrogenase: TrAtP1_008063.
4. From the substrate of step 2: Glycine + Tetrahydrofolate => Ammonia + 5,10-Methylenetetrahydrofolate. Glycine + Tetrahydrofolate + NAD+ <=> 5,10-Methylenetetrahydrofolate + Ammonia + CO2 + NADH + H+ (R01221, EC 1.4.1.27). Catalysed by glycine cleavage system P protein (glycine dehydrogenase): TrAtP1_012880; dihydrolipoyl dehydrogenase: TrAtP1_008063; glycine cleavage system T protein (aminomethyltransferase): TrAtP1_003599; glycine cleavage system H protein: TrAtP1_011837 (25782284).

Lipoic acid biosynthesis, eukaryotes, octanoyl-ACP => dihydrolipoyl-H (module M00882, complete in this genome):
1. Octanoyl-[acp] => [Glycine cleavage system H]-N6-octanoyl-L-lysine. Octanoyl-[acp] + Glycine cleavage system H <=> [Glycine cleavage system H]-N6-octanoyl-L-lysine + Acyl-carrier protein (R12428, EC 2.3.1.181). Catalysed by lipoyl(octanoyl) transferase 2: TrAtP1_012422 (25786578).
2. [Glycine cleavage system H]-N6-octanoyl-L-lysine => Dihydrolipoylprotein. [Glycine cleavage system H]-N6-octanoyl-L-lysine + [Fe-S] cluster scaffold protein carrying a [4Fe-4S]2+ cluster + 2 S-Adenosyl-L-methionine + 2 Reduced [2Fe-2S] ferredoxin + 8 H+ <=> Dihydrolipoylprotein + [Fe-S] cluster scaffold protein + 2 Hydrogen sulfide + 4 Fe2+ + 2 L-Methionine + 2 5'-Deoxyadenosine + 2 Oxidized [2Fe-2S] ferredoxin (R12424, EC 2.8.1.8). Catalysed by lipoyl synthase: TrAtP1_012851 (25784359).

Further reactions:
* [Lipoyl-carrier protein E2]-N6-octanoyl-L-lysine => Enzyme N6-(dihydrolipoyl)lysine. [Lipoyl-carrier protein E2]-N6-octanoyl-L-lysine + [Fe-S] cluster scaffold protein carrying a [4Fe-4S]2+ cluster + 2 S-Adenosyl-L-methionine + 2 Reduced [2Fe-2S] ferredoxin + 8 H+ <=> Enzyme N6-(dihydrolipoyl)lysine + [Fe-S] cluster scaffold protein + 2 Hydrogen sulfide + 4 Fe2+ + 2 L-Methionine + 2 5'-Deoxyadenosine + 2 Oxidized [2Fe-2S] ferredoxin (R12423, EC 2.8.1.8). Catalysed by lipoyl synthase: TrAtP1_012851.
* Links Enzyme N6-(dihydrolipoyl)lysine + 2-Methylpropanoyl-CoA and [Dihydrolipoyllysine-residue (2-methylpropanoyl)transferase] S-(2-methylpropanoyl)dihydrolipoyllysine. 2-Methylpropanoyl-CoA + Enzyme N6-(dihydrolipoyl)lysine <=> CoA + [Dihydrolipoyllysine-residue (2-methylpropanoyl)transferase] S-(2-methylpropanoyl)dihydrolipoyllysine (R02662, EC 2.3.1.168). Catalysed by 2-oxoisovalerate dehydrogenase E2 component (dihydrolipoyl transacylase): TrAtP1_007857 (25777607).
* Links Enzyme N6-(dihydrolipoyl)lysine + (S)-2-Methylbutanoyl-CoA and [Dihydrolipoyllysine-residue (2-methylpropanoyl)transferase] S-(2-methylbutanoyl)dihydrolipoyllysine. (S)-2-Methylbutanoyl-CoA + Enzyme N6-(dihydrolipoyl)lysine <=> CoA + [Dihydrolipoyllysine-residue (2-methylpropanoyl)transferase] S-(2-methylbutanoyl)dihydrolipoyllysine (R03174, EC 2.3.1.168). Catalysed by 2-oxoisovalerate dehydrogenase E2 component (dihydrolipoyl transacylase): TrAtP1_007857.
* Links Enzyme N6-(dihydrolipoyl)lysine + 3-Methylbutanoyl-CoA and [Dihydrolipoyllysine-residue (2-methylpropanoyl)transferase] S-(3-methylbutanoyl)dihydrolipoyllysine. 3-Methylbutanoyl-CoA + Enzyme N6-(dihydrolipoyl)lysine <=> CoA + [Dihydrolipoyllysine-residue (2-methylpropanoyl)transferase] S-(3-methylbutanoyl)dihydrolipoyllysine (R04097, EC 2.3.1.168). Catalysed by 2-oxoisovalerate dehydrogenase E2 component (dihydrolipoyl transacylase): TrAtP1_007857.
* 2-Oxoglutarate + Thiamin diphosphate => 3-Carboxy-1-hydroxypropyl-ThPP. 2-Oxoglutarate + Thiamin diphosphate <=> 3-Carboxy-1-hydroxypropyl-ThPP + CO2 (R00621, EC 1.2.4.2). Catalysed by 2-oxoglutarate dehydrogenase E1 component: TrAtP1_012556 (25780076).
* 3-Carboxy-1-hydroxypropyl-ThPP + Enzyme N6-(lipoyl)lysine <=> [Dihydrolipoyllysine-residue succinyltransferase] S-succinyldihydrolipoyllysine + Thiamin diphosphate (R03316, EC 1.2.4.2). Catalysed by 2-oxoglutarate dehydrogenase E1 component: TrAtP1_012556.
* Links Thiamin diphosphate + 3-Methyl-2-oxobutanoic acid and 2-Methyl-1-hydroxypropyl-ThPP. 3-Methyl-2-oxobutanoic acid + Thiamin diphosphate <=> 2-Methyl-1-hydroxypropyl-ThPP + CO2 (R07599, EC 1.2.4.4). Catalysed by 2-oxoisovalerate dehydrogenase E1 component subunit alpha: TrAtP1_003843 (25778986); 2-oxoisovalerate dehydrogenase E1 component subunit beta: TrAtP1_008818 (25785439).
* Links 2-Methyl-1-hydroxypropyl-ThPP + Enzyme N6-(lipoyl)lysine and Thiamin diphosphate + [Dihydrolipoyllysine-residue (2-methylpropanoyl)transferase] S-(2-methylpropanoyl)dihydrolipoyllysine. 2-Methyl-1-hydroxypropyl-ThPP + Enzyme N6-(lipoyl)lysine <=> [Dihydrolipoyllysine-residue (2-methylpropanoyl)transferase] S-(2-methylpropanoyl)dihydrolipoyllysine + Thiamin diphosphate (R07600, EC 1.2.4.4). Catalysed by 2-oxoisovalerate dehydrogenase E1 component subunit alpha: TrAtP1_003843; 2-oxoisovalerate dehydrogenase E1 component subunit beta: TrAtP1_008818.
* Links Thiamin diphosphate + 4-Methyl-2-oxopentanoate and 3-Methyl-1-hydroxybutyl-ThPP. 4-Methyl-2-oxopentanoate + Thiamin diphosphate <=> 3-Methyl-1-hydroxybutyl-ThPP + CO2 (R07601, EC 1.2.4.4). Catalysed by 2-oxoisovalerate dehydrogenase E1 component subunit alpha: TrAtP1_003843; 2-oxoisovalerate dehydrogenase E1 component subunit beta: TrAtP1_008818.
* Links 3-Methyl-1-hydroxybutyl-ThPP + Enzyme N6-(lipoyl)lysine and Thiamin diphosphate + [Dihydrolipoyllysine-residue (2-methylpropanoyl)transferase] S-(3-methylbutanoyl)dihydrolipoyllysine. 3-Methyl-1-hydroxybutyl-ThPP + Enzyme N6-(lipoyl)lysine <=> [Dihydrolipoyllysine-residue (2-methylpropanoyl)transferase] S-(3-methylbutanoyl)dihydrolipoyllysine + Thiamin diphosphate (R07602, EC 1.2.4.4). Catalysed by 2-oxoisovalerate dehydrogenase E1 component subunit alpha: TrAtP1_003843; 2-oxoisovalerate dehydrogenase E1 component subunit beta: TrAtP1_008818.
* Links Thiamin diphosphate + (S)-3-Methyl-2-oxopentanoic acid and 2-Methyl-1-hydroxybutyl-ThPP. (S)-3-Methyl-2-oxopentanoic acid + Thiamin diphosphate <=> 2-Methyl-1-hydroxybutyl-ThPP + CO2 (R07603, EC 1.2.4.4). Catalysed by 2-oxoisovalerate dehydrogenase E1 component subunit alpha: TrAtP1_003843; 2-oxoisovalerate dehydrogenase E1 component subunit beta: TrAtP1_008818.
* Links 2-Methyl-1-hydroxybutyl-ThPP + Enzyme N6-(lipoyl)lysine and Thiamin diphosphate + [Dihydrolipoyllysine-residue (2-methylpropanoyl)transferase] S-(2-methylbutanoyl)dihydrolipoyllysine. 2-Methyl-1-hydroxybutyl-ThPP + Enzyme N6-(lipoyl)lysine <=> [Dihydrolipoyllysine-residue (2-methylpropanoyl)transferase] S-(2-methylbutanoyl)dihydrolipoyllysine + Thiamin diphosphate (R07604, EC 1.2.4.4). Catalysed by 2-oxoisovalerate dehydrogenase E1 component subunit alpha: TrAtP1_003843; 2-oxoisovalerate dehydrogenase E1 component subunit beta: TrAtP1_008818.
* [Dihydrolipoyllysine-residue succinyltransferase] S-glutaryldihydrolipoyllysine => Enzyme N6-(dihydrolipoyl)lysine + Glutaryl-CoA. Glutaryl-CoA + Enzyme N6-(dihydrolipoyl)lysine <=> CoA + [Dihydrolipoyllysine-residue succinyltransferase] S-glutaryldihydrolipoyllysine (R02571, EC 2.3.1.61). Catalysed by 2-oxoglutarate dehydrogenase E2 component (dihydrolipoamide succinyltransferase): TrAtP1_008061 (25781608).
* [Dihydrolipoyllysine-residue succinyltransferase] S-succinyldihydrolipoyllysine => Succinyl-CoA + Enzyme N6-(dihydrolipoyl)lysine. Succinyl-CoA + Enzyme N6-(dihydrolipoyl)lysine <=> CoA + [Dihydrolipoyllysine-residue succinyltransferase] S-succinyldihydrolipoyllysine (R02570, EC 2.3.1.61). Catalysed by 2-oxoglutarate dehydrogenase E2 component (dihydrolipoamide succinyltransferase): TrAtP1_008061.
* (R)-Lipoate => Lipoyl-AMP. ATP + (R)-Lipoate <=> Diphosphate + Lipoyl-AMP (R07770, EC 6.3.1.20). Catalysed by lipoate---protein ligase: TrAtP1_009359 (25780047).
* Octanoic acid => [Lipoyl-carrier protein E2]-N6-octanoyl-L-lysine. ATP + Octanoic acid + Lipoyl-carrier protein E2 <=> [Lipoyl-carrier protein E2]-N6-octanoyl-L-lysine + AMP + Diphosphate (R12429, EC 6.3.1.20). Catalysed by lipoate---protein ligase: TrAtP1_009359.
* (R)-Lipoate => Lipoylprotein. ATP + (R)-Lipoate + Glycine cleavage system H <=> Lipoylprotein + AMP + Diphosphate (R12433, EC 6.3.1.20). Catalysed by lipoate---protein ligase: TrAtP1_009359.
* Dihydrolipoate => Dihydrolipoyl-AMP. ATP + Dihydrolipoate <=> Dihydrolipoyl-AMP + Diphosphate (R12434). Catalysed by lipoate---protein ligase: TrAtP1_009359.
* (R)-Lipoate => Enzyme N6-(lipoyl)lysine. ATP + (R)-Lipoate + Lipoyl-carrier protein E2 <=> Enzyme N6-(lipoyl)lysine + AMP + Diphosphate (R12449, EC 6.3.1.20). Catalysed by lipoate---protein ligase: TrAtP1_009359.

Modules complete in this genome:
* Glycine cleavage system (M00621)
* Pyruvate oxidation, pyruvate => acetyl-CoA (M00307)
* Lipoic acid biosynthesis, eukaryotes, octanoyl-ACP => dihydrolipoyl-H (M00882)
